# Pseudoalteromonas sp. 11L1

Carbohydrate-active enzymes of this genome, by CAZy family (locus or protein name [GenBank protein]).
Taxonomy ID: 3425884
Lineage: cellular organisms; Bacteria; Pseudomonadati; Pseudomonadota; Gammaproteobacteria; Alteromonadales; Pseudoalteromonadaceae; Pseudoalteromonas; unclassified Pseudoalteromonas
Glycoside Hydrolases (GH) in 32 proteins; GlycosylTransferases (GT) in 27 proteins; Polysaccharide Lyases (PL) in 1 proteins; Carbohydrate Esterases (CE) in 2 proteins; Auxiliary Activitys (AA) in 1 proteins; Carbohydrate-Binding Modules (CBM) in 13 proteins

GH1
  Psp11L1_00380 [BGJ13883.1]
GH3
  Psp11L1_34770 [BGJ17322.1]
  Psp11L1_00360 [BGJ13881.1]
GH13
  Psp11L1_32280 [BGJ17073.1]
  Psp11L1_36700 (GtfA) [BGJ17515.1]
  Psp11L1_12100 [BGJ15055.1]
  Psp11L1_24150 [BGJ16260.1]
  Psp11L1_24180 [BGJ16263.1]
  Psp11L1_24120 [BGJ16257.1]
GH15
  Psp11L1_24130 [BGJ16258.1]
GH16
  Psp11L1_30550 [BGJ16900.1]
GH18+CBM5+CBM5
  Psp11L1_36590 [BGJ17504.1]
GH20
  Psp11L1_35450 [BGJ17390.1]
GH23
  Psp11L1_30370 (MltF) [BGJ16882.1]
  Psp11L1_12960 (MltC) [BGJ15141.1]
  Psp11L1_06580 (SlT) [BGJ14503.1]
GH23+CBM50+CBM50
  Psp11L1_06920 [BGJ14537.1]
  Psp11L1_10060 [BGJ14851.1]
GH23+CBM50+CBM50+CBM50
  Psp11L1_27010 [BGJ16546.1]
GH73
  Psp11L1_14440 (FlgJ) [BGJ15289.1]
GH77
  Psp11L1_32690 (MalQ) [BGJ17114.1]
GH97
  Psp11L1_08590 [BGJ14704.1]
GH103
  Psp11L1_33570 [BGJ17202.1]
GH108
  Psp11L1_18640 [BGJ15709.1]
GH109
  Psp11L1_27020 [BGJ16547.1]
GH171
  Psp11L1_12190 [BGJ15064.1]
GHnc
  Psp11L1_16430 [BGJ15488.1]
  Psp11L1_20720 [BGJ15917.1]
  Psp11L1_27900 [BGJ16635.1]
GT2
  Psp11L1_09400 [BGJ14785.1]
  Psp11L1_09480 [BGJ14793.1]
  Psp11L1_02300 [BGJ14075.1]
GT4
  Psp11L1_25250 [BGJ16370.1]
  Psp11L1_09550 [BGJ14800.1]
  Psp11L1_09470 [BGJ14792.1]
  Psp11L1_09410 [BGJ14786.1]
GT5
  Psp11L1_32740 [BGJ17119.1]
GT9
  Psp11L1_30250 [BGJ16870.1]
GT19
  Psp11L1_16490 (LpxB) [BGJ15494.1]
GT25
  Psp11L1_03360 [BGJ14181.1]
GT26
  Psp11L1_25190 (VpsK) [BGJ16364.1]
GT28
  Psp11L1_01900 (MurG) [BGJ14035.1]
GT30
  Psp11L1_30310 (WaaA) [BGJ16876.1]
GT32
  Psp11L1_02330 [BGJ14078.1]
GT35
  Psp11L1_32720 [BGJ17117.1]
GT51
  Psp11L1_29620 (MrcB) [BGJ16807.1]
  Psp11L1_03790 [BGJ14224.1]
GT81
  Psp11L1_32270 [BGJ17072.1]
GT119
  Psp11L1_01910 (FtsW) [BGJ14036.1]
  Psp11L1_17040 (MrdB) [BGJ15549.1]
GT121
  Psp11L1_09430 [BGJ14788.1]
GT122
  Psp11L1_02320 [BGJ14077.1]
GTnc
  Psp11L1_30680 [BGJ16913.1]
  Psp11L1_02350 (fragment) [BGJ14080.1]
  Psp11L1_14550 [BGJ15300.1]
  Psp11L1_09450 [BGJ14790.1]
PLnc
  Psp11L1_25870 [BGJ16432.1]
CE9
  Psp11L1_35480 (NagA) [BGJ17393.1]
CE11
  Psp11L1_01840 (LpxC) [BGJ14029.1]
AA10+CBM5
  Psp11L1_36580 [BGJ17503.1]
CBM5+GH18+CBM5
  Psp11L1_36570 [BGJ17502.1]
CBM9
  Psp11L1_04940 [BGJ14339.1]
CBM48+GH13
  Psp11L1_32700 (GlgB) [BGJ17115.1]
  Psp11L1_32710 (GlgX) [BGJ17116.1]
CBM50
  Psp11L1_06440 [BGJ14489.1]
  Psp11L1_13620 [BGJ15207.1]
  Psp11L1_09730 [BGJ14818.1]
CBM73
  Psp11L1_07560 [BGJ14601.1]